Organism: Cyprinodon variegatus. Proteins placed by automatic annotation (unreviewed entries).

Member: 3-hydroxyacyl-[acyl-carrier-protein] dehydratase (EC 4.2.1.59); 3-oxoacyl-[acyl-carrier-protein] reductase (EC 1.1.1.100); beta-ketoacyl-[acyl-carrier-protein] synthase I (EC 2.3.1.41); [acyl-carrier-protein] S-malonyltransferase (EC 2.3.1.39); enoyl-[acyl-carrier-protein] reductase (NADPH, Re-specific) (EC 1.3.1.39); enoyl-[acyl-carrier-protein] reductase (EC 1.3.1.104); oleoyl-[acyl-carrier-protein] hydrolase (EC 3.1.2.14); [acyl-carrier-protein] S-acetyltransferase (EC 2.3.1.38). Genes: ENSCVAG00000009745.1 (A0A3Q2CQ33)
  a (3R)-hydroxyacyl-[ACP] = a (2E)-enoyl-[ACP] + H2O [RHEA:13097]
  (3R)-hydroxydecanoyl-[ACP] = (2E)-decenoyl-[ACP] + H2O [RHEA:41860]
  a (3R)-hydroxyacyl-[ACP] + NADP(+) = a 3-oxoacyl-[ACP] + NADPH + H(+) [RHEA:17397]
  a fatty acyl-[ACP] + malonyl-[ACP] + H(+) = a 3-oxoacyl-[ACP] + holo-[ACP] + CO2 [RHEA:22836]
  holo-[ACP] + malonyl-CoA = malonyl-[ACP] + CoA [RHEA:41792]
  octanoyl-[ACP] + malonyl-[ACP] + H(+) = 3-oxodecanoyl-[ACP] + holo-[ACP] + CO2 [RHEA:41852]
  hexanoyl-[ACP] + malonyl-[ACP] + H(+) = 3-oxooctanoyl-[ACP] + holo-[ACP] + CO2 [RHEA:41836]
  decanoyl-[ACP] + malonyl-[ACP] + H(+) = 3-oxododecanoyl-[ACP] + holo-[ACP] + CO2 [RHEA:41868]
  tetradecanoyl-[ACP] + malonyl-[ACP] + H(+) = 3-oxohexadecanoyl-[ACP] + holo-[ACP] + CO2 [RHEA:41900]
  dodecanoyl-[ACP] + malonyl-[ACP] + H(+) = 3-oxotetradecanoyl-[ACP] + holo-[ACP] + CO2 [RHEA:41884]
  butanoyl-[ACP] + malonyl-[ACP] + H(+) = 3-oxohexanoyl-[ACP] + holo-[ACP] + CO2 [RHEA:41820]
  a 2,3-saturated acyl-[ACP] + NADP(+) = a (2E)-enoyl-[ACP] + NADPH + H(+) [RHEA:22564]
  (3R)-hydroxyhexadecanoyl-[ACP] = (2E)-hexadecenoyl-[ACP] + H2O [RHEA:41908]
  (3R)-hydroxyoctanoyl-[ACP] = (2E)-octenoyl-[ACP] + H2O [RHEA:41844]
  (2E)-butenoyl-[ACP] + NADPH + H(+) = butanoyl-[ACP] + NADP(+) [RHEA:41812]
  3-oxooctanoyl-[ACP] + NADPH + H(+) = (3R)-hydroxyoctanoyl-[ACP] + NADP(+) [RHEA:41840]
  (3R)-hydroxydodecanoyl-[ACP] = (2E)-dodecenoyl-[ACP] + H2O [RHEA:41876]
  (3R)-hydroxybutanoyl-[ACP] = (2E)-butenoyl-[ACP] + H2O [RHEA:41808]
  3-oxohexanoyl-[ACP] + NADPH + H(+) = (3R)-hydroxyhexanoyl-[ACP] + NADP(+) [RHEA:41824]
  hexadecanoyl-[ACP] + malonyl-[ACP] + H(+) = 3-oxooctadecanoyl-[ACP] + holo-[ACP] + CO2 [RHEA:41916]
  3-oxobutanoyl-[ACP] + NADPH + H(+) = (3R)-hydroxybutanoyl-[ACP] + NADP(+) [RHEA:41804]
  (3R)-hydroxyhexanoyl-[ACP] = (2E)-hexenoyl-[ACP] + H2O [RHEA:41828]
  3-oxodecanoyl-[ACP] + NADPH + H(+) = (3R)-hydroxydecanoyl-[ACP] + NADP(+) [RHEA:41856]
  (3R)-hydroxytetradecanoyl-[ACP] = (2E)-tetradecenoyl-[ACP] + H2O [RHEA:41892]
  3-oxohexadecanoyl-[ACP] + NADPH + H(+) = (3R)-hydroxyhexadecanoyl-[ACP] + NADP(+) [RHEA:41904]
  (2E)-decenoyl-[ACP] + NADPH + H(+) = decanoyl-[ACP] + NADP(+) [RHEA:41864]
  (2E)-dodecenoyl-[ACP] + NADPH + H(+) = dodecanoyl-[ACP] + NADP(+) [RHEA:41880]
  3-oxododecanoyl-[ACP] + NADPH + H(+) = (3R)-hydroxydodecanoyl-[ACP] + NADP(+) [RHEA:41872]
  (2E)-octenoyl-[ACP] + NADPH + H(+) = octanoyl-[ACP] + NADP(+) [RHEA:41848]
  (3R)-hydroxyoctadecanoyl-[ACP] = (2E)-octadecenoyl-[ACP] + H2O [RHEA:41924]
  acetyl-[ACP] + malonyl-[ACP] + H(+) = 3-oxobutanoyl-[ACP] + holo-[ACP] + CO2 [RHEA:41800]
  3-oxotetradecanoyl-[ACP] + NADPH + H(+) = (3R)-hydroxytetradecanoyl-[ACP] + NADP(+) [RHEA:41888]
  hexadecanoyl-[ACP] + H2O = hexadecanoate + holo-[ACP] + H(+) [RHEA:41932]
  (2E)-tetradecenoyl-[ACP] + NADPH + H(+) = tetradecanoyl-[ACP] + NADP(+) [RHEA:41896]
  (2E)-hexenoyl-[ACP] + NADPH + H(+) = hexanoyl-[ACP] + NADP(+) [RHEA:41832]
  (2E)-hexadecenoyl-[ACP] + NADPH + H(+) = hexadecanoyl-[ACP] + NADP(+) [RHEA:41912]
  3-oxooctadecanoyl-[ACP] + NADPH + H(+) = (3R)-hydroxyoctadecanoyl-[ACP] + NADP(+) [RHEA:41920]
  (2E)-octadecenoyl-[ACP] + NADPH + H(+) = octadecanoyl-[ACP] + NADP(+) [RHEA:41928]
  holo-[ACP] + acetyl-CoA = acetyl-[ACP] + CoA [RHEA:41788]
  tetradecanoyl-[ACP] + H2O = tetradecanoate + holo-[ACP] + H(+) [RHEA:30123]
Member: 3-hydroxyacyl-[acyl-carrier-protein] dehydratase (EC 4.2.1.59); 3-oxoacyl-[acyl-carrier-protein] reductase (EC 1.1.1.100); beta-ketoacyl-[acyl-carrier-protein] synthase I (EC 2.3.1.41); [acyl-carrier-protein] S-malonyltransferase (EC 2.3.1.39); enoyl-[acyl-carrier-protein] reductase (NADPH, Re-specific) (EC 1.3.1.39); enoyl-[acyl-carrier-protein] reductase (EC 1.3.1.104); oleoyl-[acyl-carrier-protein] hydrolase (EC 3.1.2.14); [acyl-carrier-protein] S-acetyltransferase (EC 2.3.1.38). Genes: ENSCVAG00000009745.1 (A0A3Q2DYF7)
  a (3R)-hydroxyacyl-[ACP] = a (2E)-enoyl-[ACP] + H2O [RHEA:13097]
  (3R)-hydroxydecanoyl-[ACP] = (2E)-decenoyl-[ACP] + H2O [RHEA:41860]
  a (3R)-hydroxyacyl-[ACP] + NADP(+) = a 3-oxoacyl-[ACP] + NADPH + H(+) [RHEA:17397]
  a fatty acyl-[ACP] + malonyl-[ACP] + H(+) = a 3-oxoacyl-[ACP] + holo-[ACP] + CO2 [RHEA:22836]
  holo-[ACP] + malonyl-CoA = malonyl-[ACP] + CoA [RHEA:41792]
  dodecanoyl-[ACP] + malonyl-[ACP] + H(+) = 3-oxotetradecanoyl-[ACP] + holo-[ACP] + CO2 [RHEA:41884]
  octanoyl-[ACP] + malonyl-[ACP] + H(+) = 3-oxodecanoyl-[ACP] + holo-[ACP] + CO2 [RHEA:41852]
  decanoyl-[ACP] + malonyl-[ACP] + H(+) = 3-oxododecanoyl-[ACP] + holo-[ACP] + CO2 [RHEA:41868]
  hexanoyl-[ACP] + malonyl-[ACP] + H(+) = 3-oxooctanoyl-[ACP] + holo-[ACP] + CO2 [RHEA:41836]
  tetradecanoyl-[ACP] + malonyl-[ACP] + H(+) = 3-oxohexadecanoyl-[ACP] + holo-[ACP] + CO2 [RHEA:41900]
  butanoyl-[ACP] + malonyl-[ACP] + H(+) = 3-oxohexanoyl-[ACP] + holo-[ACP] + CO2 [RHEA:41820]
  a 2,3-saturated acyl-[ACP] + NADP(+) = a (2E)-enoyl-[ACP] + NADPH + H(+) [RHEA:22564]
  (3R)-hydroxyhexadecanoyl-[ACP] = (2E)-hexadecenoyl-[ACP] + H2O [RHEA:41908]
  (3R)-hydroxyoctanoyl-[ACP] = (2E)-octenoyl-[ACP] + H2O [RHEA:41844]
  3-oxohexadecanoyl-[ACP] + NADPH + H(+) = (3R)-hydroxyhexadecanoyl-[ACP] + NADP(+) [RHEA:41904]
  3-oxobutanoyl-[ACP] + NADPH + H(+) = (3R)-hydroxybutanoyl-[ACP] + NADP(+) [RHEA:41804]
  (3R)-hydroxydodecanoyl-[ACP] = (2E)-dodecenoyl-[ACP] + H2O [RHEA:41876]
  (3R)-hydroxybutanoyl-[ACP] = (2E)-butenoyl-[ACP] + H2O [RHEA:41808]
  (2E)-butenoyl-[ACP] + NADPH + H(+) = butanoyl-[ACP] + NADP(+) [RHEA:41812]
  3-oxohexanoyl-[ACP] + NADPH + H(+) = (3R)-hydroxyhexanoyl-[ACP] + NADP(+) [RHEA:41824]
  hexadecanoyl-[ACP] + malonyl-[ACP] + H(+) = 3-oxooctadecanoyl-[ACP] + holo-[ACP] + CO2 [RHEA:41916]
  (3R)-hydroxytetradecanoyl-[ACP] = (2E)-tetradecenoyl-[ACP] + H2O [RHEA:41892]
  (3R)-hydroxyhexanoyl-[ACP] = (2E)-hexenoyl-[ACP] + H2O [RHEA:41828]
  3-oxodecanoyl-[ACP] + NADPH + H(+) = (3R)-hydroxydecanoyl-[ACP] + NADP(+) [RHEA:41856]
  3-oxooctanoyl-[ACP] + NADPH + H(+) = (3R)-hydroxyoctanoyl-[ACP] + NADP(+) [RHEA:41840]
  3-oxododecanoyl-[ACP] + NADPH + H(+) = (3R)-hydroxydodecanoyl-[ACP] + NADP(+) [RHEA:41872]
  (2E)-octadecenoyl-[ACP] + NADPH + H(+) = octadecanoyl-[ACP] + NADP(+) [RHEA:41928]
  (2E)-tetradecenoyl-[ACP] + NADPH + H(+) = tetradecanoyl-[ACP] + NADP(+) [RHEA:41896]
  (2E)-hexenoyl-[ACP] + NADPH + H(+) = hexanoyl-[ACP] + NADP(+) [RHEA:41832]
  (2E)-hexadecenoyl-[ACP] + NADPH + H(+) = hexadecanoyl-[ACP] + NADP(+) [RHEA:41912]
  acetyl-[ACP] + malonyl-[ACP] + H(+) = 3-oxobutanoyl-[ACP] + holo-[ACP] + CO2 [RHEA:41800]
  3-oxotetradecanoyl-[ACP] + NADPH + H(+) = (3R)-hydroxytetradecanoyl-[ACP] + NADP(+) [RHEA:41888]
  (2E)-decenoyl-[ACP] + NADPH + H(+) = decanoyl-[ACP] + NADP(+) [RHEA:41864]
  (2E)-dodecenoyl-[ACP] + NADPH + H(+) = dodecanoyl-[ACP] + NADP(+) [RHEA:41880]
  tetradecanoyl-[ACP] + H2O = tetradecanoate + holo-[ACP] + H(+) [RHEA:30123]
  hexadecanoyl-[ACP] + H2O = hexadecanoate + holo-[ACP] + H(+) [RHEA:41932]
  (2E)-octenoyl-[ACP] + NADPH + H(+) = octanoyl-[ACP] + NADP(+) [RHEA:41848]
  (3R)-hydroxyoctadecanoyl-[ACP] = (2E)-octadecenoyl-[ACP] + H2O [RHEA:41924]
  holo-[ACP] + acetyl-CoA = acetyl-[ACP] + CoA [RHEA:41788]
  3-oxooctadecanoyl-[ACP] + NADPH + H(+) = (3R)-hydroxyoctadecanoyl-[ACP] + NADP(+) [RHEA:41920]
Member: very-long-chain 3-oxoacyl-CoA synthase (EC 2.3.1.199). Genes: ELOVL4 (A0A3Q2CDC1), ELOVL7 (A0A3Q2CUC4), ELOVL1 (A0A3Q2DNK3)
  a very-long-chain acyl-CoA + malonyl-CoA + H(+) = a very-long-chain 3-oxoacyl-CoA + CO2 + CoA [RHEA:32727]
Member: very-long-chain 3-oxoacyl-CoA synthase (EC 2.3.1.199). Genes: ELOVL6 (A0A3Q2G972)
  a very-long-chain acyl-CoA + malonyl-CoA + H(+) = a very-long-chain 3-oxoacyl-CoA + CO2 + CoA [RHEA:32727]
  hexadecanoyl-CoA + malonyl-CoA + H(+) = 3-oxooctadecanoyl-CoA + CO2 + CoA [RHEA:35315]
  (9Z)-octadecenoyl-CoA + malonyl-CoA + H(+) = 3-oxo-(11Z)-eicosenoyl-CoA + CO2 + CoA [RHEA:36511]
  (9Z,12Z)-octadecadienoyl-CoA + malonyl-CoA + H(+) = (11Z,14Z)-3-oxoicosa-11,14-dienoyl-CoA + CO2 + CoA [RHEA:36503]
  (9Z,12Z,15Z)-octadecatrienoyl-CoA + malonyl-CoA + H(+) = (11Z,14Z,17Z)-3-oxoeicosatrienoyl-CoA + CO2 + CoA [RHEA:36523]
  (9Z)-hexadecenoyl-CoA + malonyl-CoA + H(+) = 3-oxo-(11Z)-octadecenoyl-CoA + CO2 + CoA [RHEA:39675]
  dodecanoyl-CoA + malonyl-CoA + H(+) = 3-oxotetradecanoyl-CoA + CO2 + CoA [RHEA:60140]
  tetradecanoyl-CoA + malonyl-CoA + H(+) = 3-oxohexadecanoyl-CoA + CO2 + CoA [RHEA:39167]
Member: very-long-chain 3-oxoacyl-CoA synthase (EC 2.3.1.199). Genes: ELOVL6 (A0A3Q2FZF9)
  a very-long-chain acyl-CoA + malonyl-CoA + H(+) = a very-long-chain 3-oxoacyl-CoA + CO2 + CoA [RHEA:32727]
  hexadecanoyl-CoA + malonyl-CoA + H(+) = 3-oxooctadecanoyl-CoA + CO2 + CoA [RHEA:35315]
  tetradecanoyl-CoA + malonyl-CoA + H(+) = 3-oxohexadecanoyl-CoA + CO2 + CoA [RHEA:39167]
  dodecanoyl-CoA + malonyl-CoA + H(+) = 3-oxotetradecanoyl-CoA + CO2 + CoA [RHEA:60140]
Member: very-long-chain 3-oxoacyl-CoA synthase (EC 2.3.1.199). Genes: ELOVL6 (A0A3Q2FH41)
  a very-long-chain acyl-CoA + malonyl-CoA + H(+) = a very-long-chain 3-oxoacyl-CoA + CO2 + CoA [RHEA:32727]
  hexadecanoyl-CoA + malonyl-CoA + H(+) = 3-oxooctadecanoyl-CoA + CO2 + CoA [RHEA:35315]
  dodecanoyl-CoA + malonyl-CoA + H(+) = 3-oxotetradecanoyl-CoA + CO2 + CoA [RHEA:60140]
  tetradecanoyl-CoA + malonyl-CoA + H(+) = 3-oxohexadecanoyl-CoA + CO2 + CoA [RHEA:39167]
Member: [acyl-carrier-protein] S-malonyltransferase (EC 2.3.1.39). Genes: ENSCVAG00000002398.1 (A0A3Q2C9M5), ENSCVAG00000023181.1 (A0A3Q2DJS0), ENSCVAG00000023200.1 (A0A3Q2EKA1)
  holo-[ACP] + malonyl-CoA = malonyl-[ACP] + CoA [RHEA:41792]
Member: very-long-chain (3R)-3-hydroxyacyl-CoA dehydratase (EC 4.2.1.134). Genes: HACD3 (A0A3Q2CFV2), ENSCVAG00000006755.1 (A0A3Q2CJB7), ENSCVAG00000013850.1 (A0A3Q2CZV1), ENSCVAG00000019445.1 (A0A3Q2DCB2), ENSCVAG00000000056.1 (A0A3Q2DLS8)
  a very-long-chain (3R)-3-hydroxyacyl-CoA = a very-long-chain (2E)-enoyl-CoA + H2O [RHEA:45812]
  (3R)-hydroxyhexadecanoyl-CoA = (2E)-hexadecenoyl-CoA + H2O [RHEA:39159]

Pathway: fatty acid biosynthesis (lipid metabolism) in Cyprinodon variegatus.
